HNRNPU: predicted functional interactions
Reactome functional interaction network. Organism: Homo sapiens.

HNRNPU has a predicted functional interaction (classifier score) with ACTN4 (0.88), AGO1 (0.91), AGO2 (0.91), AHCTF1 (0.89), AIMP2 (0.88), ANLN (0.90), API5 (0.88), BAZ1B (0.92), BRCA1 (0.89), C1QBP (0.92), CAND1 (0.91), CBX3 (0.89), CBX8 (0.88), CDK9 (0.88), CLN5 (0.97), CSDE1 (0.91), CUL3 (0.91), DCTN1 (0.88), DDB1 (0.93), DDX1 (0.94), DDX17 (0.96), DDX21 (0.90), DDX39A (0.91), DDX3X (0.97), DDX47 (0.88), ECT2 (0.88), EED (0.93), EXOSC10 (0.91), EXOSC4 (0.88), FBL (0.88), FZR1 (0.91), GNL3L (0.88), H4C1 (0.88), HDGF (0.94), HMGB1 (0.89), HNRNPAB (0.89), HNRNPDL (0.91), HNRNPH3 (0.97), HSD17B4 (0.88), HSPA1A (0.88), HSPA5 (0.91), HSPA9 (0.91), HUWE1 (0.88), ILF2 (0.89), ILF3 (0.89), IQGAP1 (0.89), KIF14 (0.91), KIF23 (0.90), MAGED2 (0.88), MDC1 (0.92), MRGBP (0.88), MYBBP1A (0.88), NAT10 (0.92), NCAPG (0.90), NDN (0.91), NELFB (0.88), NONO (0.90), NOP2 (0.90), NPM1 (0.91), PABPC1 (0.93), PABPC4 (0.90), PDCD10 (0.89), PDCD11 (0.89), PHF8 (0.89), PRC1 (0.88), PRMT1 (0.91), PSPC1 (0.88), RAD21 (0.90), RAN (0.91), RARA (0.91), RBM14 (0.93), RBM28 (0.90), RCOR1 (0.89), RFC1 (0.92), RIF1 (0.90), RPA1 (0.88), RPL10 (0.88), RPL23 (0.88), RPL6 (0.89), RPS14 (0.88), RPS16 (0.88), RPS19 (0.88), RPS3 (0.95), RPS3A (0.93), RPS4X (0.89), RPS8 (0.89), RRP1B (0.91), RTRAF (0.91), RUVBL2 (0.91), SAFB (0.94), SAMD1 (0.88), SART3 (0.93), SEPTIN2 (0.88), SEPTIN7 (0.88), SFN (0.88), SFPQ (0.96), SMARCA5 (0.91), SMC1A (0.93), SMC3 (0.95), SMC4 (0.92), SND1 (0.93), SOX2 (0.91), SRPK1 (0.92), SSRP1 (0.93), SYNCRIP (0.96), TAF15 (0.93), TARDBP (0.97), THRAP3 (0.88), TOP1 (0.93), TOP2A (0.89), TPR (0.93), TPX2 (0.90), TRA2A (0.88), TRA2B (0.95), TRIM25 (0.92), TRIM28 (0.90), TUBB (0.88), WDR5 (0.90), WTAP (0.89), YTHDC1 (0.89), YWHAE (0.89), YWHAZ (0.89).